Organism: Fragaria vesca
Source: MapMan bin assignment (PLAZA 5.0)

Genes assigned to this bin (8):
FvH4_2g21530, FvH4_2g21540, FvH4_2g26560, FvH4_4g03540, FvH4_4g03550, FvH4_5g25990, FvH4_7g26190, FvH4_7g30950

MapMan bin: Solute transport > carrier-mediated transport > MFS superfamily > phosphate transporter (PHT1)
Identifier: 24.2.2.6
Parent bin: Solute transport > carrier-mediated transport > MFS superfamily
